Homologous recombination - Alkalicella caledoniensis
KEGG pathway acae03440
Organism: Alkalicella caledoniensis (Prokaryotes > Bacteria > Clostridia > Alkalicella)
The steps and any description are KEGG's general ones. This genome's genes are matched to them by orthology.
Class: Genetic Information Processing > Replication and repair

Homologous recombination (HR) is essential for the accurate repair of DNA double-strand breaks (DSBs), potentially lethal lesions. HR takes place in the late S-G2 phase of the cell cycle and involves the generation of a single-stranded region of DNA, followed by strand invasion, formation of a Holliday junction, DNA synthesis using the intact strand as a template, branch migration and resolution. It is investigated that RecA/Rad51 family proteins play a central role. The breast cancer susceptibility protein Brca2 and the RecQ helicase BLM (Bloom syndrome mutated) are tumor suppressors that maintain genome integrity, at least in part, through HR.

Genes
- recJ (HYG86_13725): single-stranded-DNA-specific exonuclease RecJ [K07462; EC 3.1.-.-]
- ssb (HYG86_09240): single-stranded DNA-binding protein [K03111]
- ssb (HYG86_09725): single-stranded DNA-binding protein [K03111]
- recF (HYG86_09565): DNA replication/repair protein RecF [K03629]
- recO (HYG86_01585): DNA repair protein RecO [K03584]
- recR (HYG86_09440): recombination protein RecR [K06187]
- recA (HYG86_17820): recombinase RecA [K03553]
- ruvA (HYG86_13590): Holliday junction branch migration protein RuvA [K03550]
- ruvB (HYG86_13595): Holliday junction branch migration DNA helicase RuvB [K03551; EC 5.6.2.4]
- ruvC (HYG86_13585): crossover junction endodeoxyribonuclease RuvC [K01159; EC 3.1.21.10]
- recG (HYG86_17080): ATP-dependent DNA helicase RecG [K03655; EC 5.6.2.4]
- HYG86_15135: ATP-dependent RecD-like DNA helicase [K03581; EC 3.1.11.5]
- HYG86_13115: DNA polymerase III subunit alpha [K02337; EC 2.7.7.7]
- HYG86_17600: PolC-type DNA polymerase III [K03763; EC 2.7.7.7]
- dnaN (HYG86_09575): DNA polymerase III subunit beta [K02338; EC 2.7.7.7]
- dnaX (HYG86_09450): DNA polymerase III subunit gamma/tau [K02343; EC 2.7.7.7]
- holA (HYG86_01750): DNA polymerase III subunit delta [K02340; EC 2.7.7.7]
- HYG86_09020: hypothetical protein [K02341; EC 2.7.7.7]
- priA (HYG86_16970): primosomal protein N' [K04066; EC 5.6.2.4]
